(S)-3-hydroxy-3-methylglutaryl-CoA degradation in Tepidimonas thermarum

Class: Metabolic intermediate metabolism. Proteins placed by automatic annotation (unreviewed entries).

Sub-pathway: acetoacetate from (S)-3-hydroxy-3-methylglutaryl-CoA
Step 1 of 1: hydroxymethylglutaryl-CoA lyase (EC 4.1.3.4). Genes: liuE (Tther_00478, A0A554X6G1)
  (3S)-3-hydroxy-3-methylglutaryl-CoA = acetoacetate + acetyl-CoA [RHEA:24404]
